Organism: Parambassis ranga. Proteins placed by automatic annotation (unreviewed entries).

Sub-pathway: N-formimidoyl-L-glutamate from L-histidine
Step 1 of 3: histidine ammonia-lyase (EC 4.3.1.3). Genes: hal (A0A6P7KBP2)
  L-histidine = trans-urocanate + NH4(+) [RHEA:21232]
Step 2 of 3: urocanate hydratase (EC 4.2.1.49). Genes: uroc1 (A0A6P7IH22)
  4-imidazolone-5-propanoate = trans-urocanate + H2O [RHEA:13101]
Step 3 of 3: imidazolonepropionase (EC 3.5.2.7). Genes: amdhd1 (A0A6P7HTK7)
  4-imidazolone-5-propanoate + H2O = N-formimidoyl-L-glutamate [RHEA:23660]

Not placed at a step:
Other members. Genes: LOC114432003 (A0A6P7HTZ3), LOC114432004 (A0A6P7HYC7)

Pathway: L-histidine degradation into L-glutamate (amino-acid degradation) in Parambassis ranga.
